Pathway: O-Antigen nucleotide sugar biosynthesis - Pseudomyxococcus hansupus
KEGG pathway mym00541
Organism: Pseudomyxococcus hansupus (Prokaryotes > Bacteria > Myxococcota > Pseudomyxococcus)
Genes are placed on KEGG's reference pathway by orthology. The organism may not use every step.
Only part of this genome's gene assignments is listed here.
Class: Metabolism > Glycan biosynthesis and metabolism

## CMP-KDO biosynthesis, ribulose-5P => CMP-KDO (module M00063, complete in this genome)
(1) D-Ribulose 5-phosphate <=> D-Arabinose 5-phosphate. D-Arabinose 5-phosphate <=> D-Ribulose 5-phosphate (R01530, EC 5.3.1.13). Catalysed by arabinose-5-phosphate isomerase: A176_000973.
(2) D-Arabinose 5-phosphate => 3-Deoxy-D-manno-octulosonate 8-phosphate. 3-Deoxy-D-manno-octulosonate 8-phosphate + Orthophosphate <=> Phosphoenolpyruvate + D-Arabinose 5-phosphate + H2O (R03254, EC 2.5.1.55). Catalysed by 2-dehydro-3-deoxyphosphooctonate aldolase (KDO 8-P synthase): A176_005873.
(3) 3-Deoxy-D-manno-octulosonate 8-phosphate => 3-Deoxy-D-manno-octulosonate. 3-Deoxy-D-manno-octulosonate 8-phosphate + H2O <=> 3-Deoxy-D-manno-octulosonate + Orthophosphate (R03350, EC 3.1.3.45). Catalysed by 3-deoxy-D-manno-octulosonate 8-phosphate phosphatase (KDO 8-P phosphatase): A176_005874.
(4) 3-Deoxy-D-manno-octulosonate => CMP-3-deoxy-D-manno-octulosonate. CTP + 3-Deoxy-D-manno-octulosonate <=> Diphosphate + CMP-3-deoxy-D-manno-octulosonate (R03351, EC 2.7.7.38). Catalysed by 3-deoxy-manno-octulosonate cytidylyltransferase (CMP-KDO synthetase): A176_005867.

## dTDP-L-Rha biosynthesis, Glc-1P => dTDP-L-Rha (module M00793, complete in this genome)
(1) D-Glucose 1-phosphate => dTDP-glucose. dTTP + D-Glucose 1-phosphate <=> Diphosphate + dTDP-glucose (R02328, EC 2.7.7.24). Catalysed by glucose-1-phosphate thymidylyltransferase: A176_002286.
(2) dTDP-glucose => dTDP-4-oxo-6-deoxy-D-glucose. dTDP-glucose <=> dTDP-4-oxo-6-deoxy-D-glucose + H2O (R06513, EC 4.2.1.46). Catalysed by dTDP-glucose 4,6-dehydratase: A176_002284, A176_003408.
(3) dTDP-4-oxo-6-deoxy-D-glucose <=> dTDP-4-dehydro-beta-L-rhamnose (R06514, EC 5.1.3.13). Catalysed by dTDP-4-dehydrorhamnose 3,5-epimerase: A176_002287.
(4) dTDP-4-dehydro-beta-L-rhamnose => dTDP-L-rhamnose. dTDP-L-rhamnose + NADP+ <=> dTDP-4-dehydro-beta-L-rhamnose + NADPH + H+ (R02777, EC 1.1.1.133). Catalysed by dTDP-4-dehydrorhamnose reductase: A176_002285.

## GDP-D-Rha4N biosynthesis, Fru-6P => GDP-D-Rha4N (module M01006, complete in this genome)
(1) D-Fructose 6-phosphate => D-Mannose 6-phosphate. D-Mannose 6-phosphate <=> D-Fructose 6-phosphate (R00772, EC 5.3.1.8). Catalysed by mannose-6-phosphate isomerase: A176_003411.
(2) D-Mannose 6-phosphate <=> D-Mannose 1-phosphate (R01818, EC 5.4.2.8). Catalysed by phosphomannomutase: A176_001195; phosphomannomutase / phosphoglucomutase: A176_000386.
(3) D-Mannose 1-phosphate <=> GDP-mannose. GTP + D-Mannose 1-phosphate <=> Diphosphate + GDP-mannose (R00885, EC 2.7.7.13). Catalysed by mannose-1-phosphate guanylyltransferase: A176_004955; mannose-1-phosphate guanylyltransferase: A176_000383.
(4) GDP-mannose => GDP-4-dehydro-6-deoxy-D-mannose. GDP-mannose <=> GDP-4-dehydro-6-deoxy-D-mannose + H2O (R00888, EC 4.2.1.47). Catalysed by GDPmannose 4,6-dehydratase: A176_001584.
(5) GDP-4-dehydro-6-deoxy-D-mannose => GDP-4-amino-4,6-dideoxy-alpha-D-mannose. GDP-4-amino-4,6-dideoxy-alpha-D-mannose + 2-Oxoglutarate <=> GDP-4-dehydro-6-deoxy-D-mannose + L-Glutamate (R10460, EC 2.6.1.102). Catalysed by perosamine synthetase: A176_003755.

## GDP-D-Rha biosynthesis, GDP-Man => GDP-D-Rha (module M01018, complete in this genome)
(1) GDP-mannose => GDP-4-dehydro-6-deoxy-D-mannose. Reaction R00888 (A176_001584), as in step 4 of module M01006.
(2) GDP-4-dehydro-6-deoxy-D-mannose => GDP-6-deoxy-D-mannose. GDP-6-deoxy-D-mannose + NAD+ <=> GDP-4-dehydro-6-deoxy-D-mannose + NADH + H+ (R03397, EC 1.1.1.281). Catalysed by GDP-4-dehydro-6-deoxy-D-mannose reductase: A176_001583. Alternatively: GDP-6-deoxy-D-mannose + NADP+ <=> GDP-4-dehydro-6-deoxy-D-mannose + NADPH + H+ (R03399, EC 1.1.1.281). Catalysed by GDP-4-dehydro-6-deoxy-D-mannose reductase: A176_001583.

## Further reactions
UDP-glucose => UDP-glucuronate. UDP-glucose + H2O + 2 NAD+ <=> UDP-glucuronate + 2 NADH + 2 H+ (R00286, EC 1.1.1.22). Catalysed by UDPglucose 6-dehydrogenase: A176_005920.
D-glycero-beta-D-manno-Heptose 7-phosphate => D-glycero-beta-D-manno-Heptose 1,7-bisphosphate. ATP + D-glycero-beta-D-manno-Heptose 7-phosphate <=> ADP + D-glycero-beta-D-manno-Heptose 1,7-bisphosphate (R05646, EC 2.7.1.167). Catalysed by D-glycero-beta-D-manno-heptose-7-phosphate kinase: A176_002184.
D-glycero-beta-D-manno-Heptose 1-phosphate => ADP-D-glycero-beta-D-manno-heptose. ATP + D-glycero-beta-D-manno-Heptose 1-phosphate <=> Diphosphate + ADP-D-glycero-beta-D-manno-heptose (R05644, EC 2.7.7.70). Catalysed by D-glycero-beta-D-manno-heptose 1-phosphate adenylyltransferase: A176_002185.
CDP-4-dehydro-6-deoxy-D-glucose => CDP-4-dehydro-3,6-dideoxy-D-glucose. CDP-4-dehydro-3,6-dideoxy-D-glucose + NAD+ + H2O <=> CDP-4-dehydro-6-deoxy-D-glucose + NADH + H+ (R03391, EC 1.17.1.1). Catalysed by CDP-4-dehydro-6-deoxyglucose reductase, E3: A176_007637.
CDP-4-dehydro-6-deoxy-D-glucose => CDP-4-dehydro-3,6-dideoxy-D-glucose. CDP-4-dehydro-3,6-dideoxy-D-glucose + NADP+ + H2O <=> CDP-4-dehydro-6-deoxy-D-glucose + NADPH + H+ (R03392, EC 1.17.1.1). Catalysed by CDP-4-dehydro-6-deoxyglucose reductase, E3: A176_007637.
UDP-N-acetyl-alpha-D-glucosamine => UDP-N-acetyl-2-amino-2-deoxy-D-glucuronate. UDP-N-acetyl-alpha-D-glucosamine + 2 NAD+ + H2O <=> UDP-N-acetyl-2-amino-2-deoxy-D-glucuronate + 2 NADH + 2 H+ (R00421, EC 1.1.1.136). Catalysed by UDP-N-acetyl-D-glucosamine dehydrogenase: A176_004341.
UDP-N-acetyl-alpha-D-glucosamine <=> UDP-N-acetyl-D-mannosamine (R00420, EC 5.1.3.14). Catalysed by UDP-N-acetylglucosamine 2-epimerase (non-hydrolysing): A176_005866.
D-Glucose 1-phosphate <=> UDP-glucose. UTP + D-Glucose 1-phosphate <=> Diphosphate + UDP-glucose (R00289, EC 2.7.7.9). Catalysed by UTP--glucose-1-phosphate uridylyltransferase: A176_005558.
N-Acetyl-alpha-D-glucosamine 1-phosphate => UDP-N-acetyl-alpha-D-glucosamine. UTP + N-Acetyl-alpha-D-glucosamine 1-phosphate <=> Diphosphate + UDP-N-acetyl-alpha-D-glucosamine (R00416, EC 2.7.7.23). Catalysed by bifunctional UDP-N-acetylglucosamine pyrophosphorylase / glucosamine-1-phosphate N-acetyltransferase: A176_005617.

## Modules complete in this genome
CMP-KDO biosynthesis, ribulose-5P => CMP-KDO (M00063)
dTDP-L-Rha biosynthesis, Glc-1P => dTDP-L-Rha (M00793)
GDP-D-Rha4N biosynthesis, Fru-6P => GDP-D-Rha4N (M01006)
GDP-D-Rha biosynthesis, GDP-Man => GDP-D-Rha (M01018)
